Multi-process regulation > Programmed Cell Death (PCD) system > vacuole-mediated cell death > metacaspase-like regulator (MCP2)
Ananas comosus, MapMan bin assignment (PLAZA 5.0)

Identifier: 27.2.4.3
Parent bin: Multi-process regulation > Programmed Cell Death (PCD) system > vacuole-mediated cell death

Genes assigned to this bin (2):
- LOC109712926 (metacaspase-5-like)
- LOC109728357 (metacaspase-9)
